UMP biosynthesis via de novo pathway in Methanocaldococcus fervens AG86

Class: Pyrimidine metabolism. Proteins placed by automatic annotation (unreviewed entries).

Sub-pathway: (S)-dihydroorotate from bicarbonate
Step 1 of 3: carbamoyl-phosphate synthase (ammonia) (EC 6.3.4.16). Genes: Mefer_0005 (C7P5L5)
  hydrogencarbonate + NH4(+) + 2 ATP = carbamoyl phosphate + 2 ADP + phosphate + 2 H(+) [RHEA:18029]
Step 1 of 3: carbamoyl-phosphate synthase (glutamine-hydrolyzing) (EC 6.3.5.5); glutaminase (EC 3.5.1.2). Genes: carA (Mefer_0635, C7P7C2)
  hydrogencarbonate + L-glutamine + 2 ATP + H2O = carbamoyl phosphate + L-glutamate + 2 ADP + phosphate + 2 H(+) [RHEA:18633]
  L-glutamine + H2O = L-glutamate + NH4(+) [RHEA:15889]
Step 2 of 3: aspartate carbamoyltransferase (EC 2.1.3.2). Genes: pyrB (Mefer_0759, C7P7P5)
  carbamoyl phosphate + L-aspartate = N-carbamoyl-L-aspartate + phosphate + H(+) [RHEA:20013]
Step 3 of 3: dihydroorotase (EC 3.5.2.3). Genes: pyrC (Mefer_1151, C7P8S9)
  (S)-dihydroorotate + H2O = N-carbamoyl-L-aspartate + H(+) [RHEA:24296]

Sub-pathway: UMP from orotate
Step 1 of 2: orotate phosphoribosyltransferase (EC 2.4.2.10). Genes: pyrE (Mefer_0307, C7P6G1)
  orotidine 5'-phosphate + diphosphate = orotate + 5-phospho-alpha-D-ribose 1-diphosphate [RHEA:10380]
Step 2 of 2: orotidine-5'-phosphate decarboxylase (EC 4.1.1.23). Genes: pyrF (Mefer_0105, C7P5W5)
  orotidine 5'-phosphate + H(+) = UMP + CO2 [RHEA:11596]

Not placed at a step:
Member. Genes: pyrD (Mefer_0665, C7P7F2)
  (S)-dihydroorotate + A = orotate + AH2 [RHEA:18073]
Other members. Genes: pyrK (Mefer_1011, C7P8E7)
